A KEGG organism pathway
Organism: Caulobacter vibrioides NA1000 (Prokaryotes > Bacteria > Alphaproteobacteria > Caulobacter)
The steps and any description are KEGG's general ones. This genome's genes are matched to them by orthology.

Genes:
recJ (CCNA_01450): single-stranded-DNA-specific exonuclease recJ [K07462; EC 3.1.-.-]
CCNA_01535: single-strand DNA binding protein [K03111]
recF (CCNA_00158): DNA replication and repair protein recF [K03629]
CCNA_01635: DNA repair protein recO [K03584]
recR (CCNA_00270): Recombination protein recR [K06187]
recA (CCNA_01141): RecA protein [K03553]
CCNA_03577: DNA polymerase I [K02335; EC 2.7.7.7]
ruvA (CCNA_03345): Holliday junction DNA helicase RuvA [K03550]
ruvB (CCNA_03344): Holliday junction DNA helicase RuvB [K03551; EC 5.6.2.4]
ruvC (CCNA_03346): crossover junction endodeoxyribonuclease ruvC [K01159; EC 3.1.21.10]
recG (CCNA_01504): ATP-dependent DNA helicase recG [K03655; EC 5.6.2.4]
dnaE (CCNA_02003): DNA polymerase III alpha subunit [K02337; EC 2.7.7.7]
CCNA_00155: DNA polymerase III, beta chain [K02338; EC 2.7.7.7]
dnaX (CCNA_00268): DNA polymerase III subunit gamma/tau [K02343; EC 2.7.7.7]
CCNA_03867: DNA polymerase III, delta subunit [K02340; EC 2.7.7.7]
CCNA_01899: DNA polymerase III, delta' subunit [K02341; EC 2.7.7.7]
dnaQ (CCNA_00005): DNA polymerase III, epsilon chain [K02342; EC 2.7.7.7]
CCNA_01591: DNA polymerase III epsilon-like protein [K02342; EC 2.7.7.7]
CCNA_01764: DNA polymerase III, chi subunit [K02339; EC 2.7.7.7]
CCNA_00351: primosomal protein N' [K04066; EC 5.6.2.4]

Name of this pathway: Homologous recombination - Caulobacter vibrioides NA1000
KEGG pathway ccs03440
Class: Genetic Information Processing > Replication and repair
